Roseitalea-porphyridii (paromita98/RECONSTRUCTION-OF-GENOME-SCALE-METABOLIC-MODEL): guanosine nucleotides degradation II
Organism: Roseitalea porphyridii
30 reactions and 4 genes.

reaction | equation | compartment | EC | gene rule | PMID
rxn00132_c0: Adenosine 5'-monophosphate phosphohydrolase | H2O + AMP -> Phosphate + Adenosine | cytosol | 3.1.3.5 | NZ_CP036532_1_3005524_3003995 | -
rxn00927_c0: Adenosine ribohydrolase | H2O + Adenosine -> Adenine + D-Ribose | cytosol | 3.2.2.1 | NZ_CP036532_1_605359_604439 | -
rxn01545_c0: Xanthosine ribohydrolase | H2O + Xanthosine <-> D-Ribose + XAN | cytosol | 3.2.2.1 | NZ_CP036532_1_605359_604439 | -
rxn01683_c0: N-D-ribosylpurine ribohydrolase | H2O + Nebularine <-> D-Ribose + Purine | cytosol | 3.2.2.1 | NZ_CP036532_1_605359_604439 | -
rxn15319_c0: N-D-ribosylpurine ribohydrolase | H2O + Nebularine <-> Purine + beta-D-Ribofuranose | cytosol | 3.2.2.1 | NZ_CP036532_1_605359_604439 | -
rxn15162_c0: Adenosine ribohydrolase | H2O + Adenosine <-> Adenine + beta-D-Ribofuranose | cytosol | 3.2.2.1 | NZ_CP036532_1_605359_604439 | -
rxn15229_c0: Guanosine ribohydrolase | H2O + Guanosine <-> Guanine + beta-D-Ribofuranose | cytosol | 3.2.2.1 | NZ_CP036532_1_605359_604439 | -
rxn01225_c0: Guanine aminohydrolase | H2O + H+ + Guanine -> NH3 + XAN | cytosol | 3.5.4.3 | NZ_CP036532_1_2620887_2619610 | -
rxn01297_c0: hypoxanthine:NAD+ oxidoreductase | H2O + NAD + HYXN <-> H+ + NADH + XAN | cytosol | 1.17.1.4 | NZ_CP036532_1_1073292_1074701 | -
rxn01522_c0: xanthine:NAD+ oxidoreductase | H2O + NAD + XAN <-> H+ + NADH + Urate | cytosol | 1.17.1.4, 1.1.1.204 | - | -
rxn15307_c0: Xanthosine ribohydrolase | H2O + Xanthosine <-> XAN + beta-D-Ribofuranose | cytosol | 3.2.2.1 | NZ_CP036532_1_605359_604439 | -
rxn15248_c0: Inosine ribohydrolase | H2O + Inosine <-> HYXN + beta-D-Ribofuranose | cytosol | 3.2.2.1 | - | -
rxn00363_c0: Cytidine-5'-monophosphate phosphohydrolase | H2O + CMP -> Phosphate + Cytidine | cytosol | 3.1.3.5 | NZ_CP036532_1_3005524_3003995 | -
rxn00708_c0: Uridine 5'-monophosphate phosphohydrolase | H2O + UMP -> Phosphate + Uridine | cytosol | 3.1.3.5 | NZ_CP036532_1_3005524_3003995 | -
rxn00831_c0: Inosine 5'-monophosphate phosphohydrolase | H2O + IMP -> Phosphate + Inosine | cytosol | 3.1.3.5 | NZ_CP036532_1_3005524_3003995 | -
rxn01299_c0: Inosine ribohydrolase | H2O + Inosine -> D-Ribose + HYXN | cytosol | 3.2.2.1 | - | -
rxn00913_c0: Guanosine 5'-monophosphate phosphohydrolase | H2O + GMP -> Phosphate + Guanosine | cytosol | 3.1.3.5 | NZ_CP036532_1_3005524_3003995 | -
rxn01226_c0: Guanosine ribohydrolase | H2O + Guanosine -> D-Ribose + Guanine | cytosol | 3.2.2.1 | NZ_CP036532_1_605359_604439 | -
rxn01145_c0: Thymidylate 5'-phosphohydrolase | H2O + dTMP -> Phosphate + Thymidine | cytosol | 3.1.3.5 | NZ_CP036532_1_3005524_3003995 | -
rxn01218_c0: 2'-Deoxycytidine 5'-monophosphate phosphohydrolase | H2O + dCMP -> Phosphate + Deoxycytidine | cytosol | 3.1.3.5 | NZ_CP036532_1_3005524_3003995 | -
rxn01445_c0: 2'-Deoxyguanosine 5'-monophosphate phosphohydrolase | H2O + dGMP -> Phosphate + Deoxyguanosine | cytosol | 3.1.3.5 | NZ_CP036532_1_3005524_3003995 | -
rxn01507_c0: 2'-Deoxyadenosine 5'-monophosphate phosphohydrolase | H2O + dAMP -> Phosphate + Deoxyadenosine | cytosol | 3.1.3.5 | NZ_CP036532_1_3005524_3003995 | -
rxn01521_c0: 2'-Deoxyuridine 5'-monophosphate phosphohydrolase | H2O + dUMP -> Phosphate + Deoxyuridine | cytosol | 3.1.3.5 | NZ_CP036532_1_3005524_3003995 | -
rxn01670_c0: Nicotinamide ribonucleotide phosphohydrolase | H2O + Nicotinamide ribonucleotide -> Phosphate + N-Ribosylnicotinamide | cytosol | 3.1.3.5 | NZ_CP036532_1_3005524_3003995 | -
rxn00942_c0: N-Ribosylnicotinamide ribohydrolase | H2O + N-Ribosylnicotinamide -> H+ + D-Ribose + Nicotinamide | cytosol | 3.2.2.1 | NZ_CP036532_1_605359_604439 | -
rxn15165_c0: N-ribosylnicotinamide ribohydrolase | H2O + N-Ribosylnicotinamide -> H+ + Nicotinamide + beta-D-Ribofuranose | cytosol | 3.2.2.1 | NZ_CP036532_1_605359_604439 | -
rxn01961_c0: Xanthosine 5'-phosphate phosphohydrolase | H2O + XMP -> Phosphate + Xanthosine | cytosol | 3.1.3.5 | NZ_CP036532_1_3005524_3003995 | -
rxn02400_c0: Nicotinate D-ribonucleotide phosphohydrolase | H2O + Nicotinate ribonucleotide -> Phosphate + Nicotinate D-ribonucleoside | cytosol | 3.1.3.5 | NZ_CP036532_1_3005524_3003995 | -
rxn05050_c0: 5'-ribonucleotide phosphohydrolase | H2O + 5'-Ribonucleotide -> Phosphate + H+ + Ribonucleoside | cytosol | 3.1.3.5 | NZ_CP036532_1_3005524_3003995 | -
rxn09010_c0: 5'-nucleotidase (dIMP) | H2O + dIMP -> Phosphate + Deoxyinosine | cytosol | 3.1.3.5 | NZ_CP036532_1_3005524_3003995 | -